Organism: Vibrio superstes NBRC 103154. Proteins placed by automatic annotation (unreviewed entries).

Member: phosphogluconate dehydratase (EC 4.2.1.12). Genes: edd (VSU01S_05860, A0A511QM28)
  6-phospho-D-gluconate = 2-dehydro-3-deoxy-6-phospho-D-gluconate + H2O [RHEA:17277]

Pathway: Entner-Doudoroff pathway (carbohydrate metabolism) in Vibrio superstes NBRC 103154.
